Tetrahydrofolate interconversion in Fusarium globosum

Class: One-carbon metabolism. Proteins placed by automatic annotation (unreviewed entries).

Member: glycine hydroxymethyltransferase (EC 2.1.2.1). Genes: FGLOB1_11182 (A0A8H5XUH7), FGLOB1_1711 (A0A8H5YVX4), FGLOB1_7965 (A0A8H6D6D8)
  (6R)-5,10-methylene-5,6,7,8-tetrahydrofolate + glycine + H2O = (6S)-5,6,7,8-tetrahydrofolate + L-serine [RHEA:15481]
Member: formate--tetrahydrofolate ligase (EC 6.3.4.3). Genes: FGLOB1_2189 (A0A8H5YT84)
  (6S)-5,6,7,8-tetrahydrofolate + formate + ATP = (6R)-10-formyltetrahydrofolate + ADP + phosphate [RHEA:20221]
Other members. Genes: FGLOB1_11070 (A0A8H5XU01), FGLOB1_7278 (A0A8H5Y8N0)
